Organism: Candidatus Lokiarchaeum ossiferum, genome GCA_025839675.1 (Asgardarchaeota); 1 of 3 orthologous groups of one pathway present.

- LplA, Lipoate-protein ligase A (COG0095; EC 6.3.1.20): NEF87_004476 (UYP48191.1, 274 aa)
Not found in this genome: LipA (COG0320), LipB (COG0321)

Pathway or system: Lipoate biosynthesis.
